Organism: Aequorivita ciconiae. Proteins placed by automatic annotation (unreviewed entries).

Member: UDP-glucose 4-epimerase (EC 5.1.3.2). Genes: galE (EI546_15225, A0A410G6S9)
  UDP-alpha-D-glucose = UDP-alpha-D-galactose [RHEA:22168]

Pathway: galactose metabolism (carbohydrate metabolism) in Aequorivita ciconiae.
